Organism: Lolium perenne
Source: MapMan bin assignment (PLAZA 5.0)

Genes assigned to this bin (1):
- V3.Lp_chr7_0.1G2786

MapMan bin: DNA damage response > DNA damage sensing and signalling > DNA damage response regulator (SOG1)
Identifier: 14.1.2
Parent bin: DNA damage response > DNA damage sensing and signalling
